Pathway: Tryptophan metabolism - Leptonychotes weddellii (Weddell seal)
KEGG pathway lww00380
Organism: Leptonychotes weddellii (Weddell seal) (Eukaryotes > Animals > Mammals > Carnivora)
The steps and any description are KEGG's general ones. This genome's genes are matched to them by orthology.
Class: Metabolism > Amino acid metabolism

NAD biosynthesis, tryptophan => quinolinate => NAD (module M00912, complete in this genome):
1. L-Tryptophan => L-Formylkynurenine. L-Tryptophan + Oxygen <=> L-Formylkynurenine (R00678, EC 1.13.11.11, 1.13.11.52). Catalysed by tryptophan 2,3-dioxygenase: TDO2 (102743862); indoleamine 2,3-dioxygenase: IDO2 (102727570), IDO1 (102741055), IDO2 (102741357).
2. L-Formylkynurenine => L-Kynurenine. L-Formylkynurenine + H2O <=> Formate + L-Kynurenine (R01959, EC 3.5.1.9). Catalysed by arylformamidase: AFMID (102731462).
3. L-Kynurenine => 3-Hydroxy-L-kynurenine. L-Kynurenine + Oxygen + NADPH + H+ <=> 3-Hydroxy-L-kynurenine + NADP+ + H2O (R01960, EC 1.14.13.9). Catalysed by kynurenine 3-monooxygenase: KMO (102748604).
4. 3-Hydroxy-L-kynurenine => 3-Hydroxyanthranilate. 3-Hydroxy-L-kynurenine + H2O <=> 3-Hydroxyanthranilate + L-Alanine (R02668, EC 3.7.1.3). Catalysed by kynureninase: KYNU (102726410).
5. 3-Hydroxyanthranilate => 2-Amino-3-carboxymuconate semialdehyde. 3-Hydroxyanthranilate + Oxygen <=> 2-Amino-3-carboxymuconate semialdehyde (R02665, EC 1.13.11.6). Catalysed by 3-hydroxyanthranilate 3,4-dioxygenase: HAAO (115937109).
6. 2-Amino-3-carboxymuconate semialdehyde => Quinolinate. Quinolinate + H2O <=> 2-Amino-3-carboxymuconate semialdehyde (R04293). Non-enzymatic.
7. Quinolinate => Nicotinate D-ribonucleotide. Nicotinate D-ribonucleotide + Diphosphate + CO2 <=> Quinolinate + 5-Phospho-alpha-D-ribose 1-diphosphate (R03348, EC 2.4.2.19). Catalysed by nicotinate-nucleotide pyrophosphorylase (carboxylating): QPRT (102729241).
8. Nicotinate D-ribonucleotide => Deamino-NAD+. ATP + Nicotinate D-ribonucleotide <=> Diphosphate + Deamino-NAD+ (R03005, EC 2.7.7.1, 2.7.7.18). Catalysed by nicotinamide mononucleotide adenylyltransferase: NMNAT2 (102728995), NMNAT3 (102741074), NMNAT1 (102745081).
9. Deamino-NAD+ => NAD+. ATP + Deamino-NAD+ + L-Glutamine + H2O <=> AMP + Diphosphate + NAD+ + L-Glutamate (R00257, EC 6.3.5.1). Catalysed by NAD+ synthase (glutamine-hydrolysing): NADSYN1 (102740484).

Melatonin biosynthesis, animals, tryptophan => serotonin => melatonin (module M00037, complete in this genome):
1. L-Tryptophan => 5-Hydroxy-L-tryptophan. Tetrahydrobiopterin + L-Tryptophan + Oxygen <=> 5-Hydroxy-L-tryptophan + Dihydrobiopterin + H2O (R01814, EC 1.14.16.4). Catalysed by tryptophan 5-monooxygenase: TPH2 (102744671), TPH1 (102751193).
2. 5-Hydroxy-L-tryptophan => Serotonin. 5-Hydroxy-L-tryptophan <=> Serotonin + CO2 (R02701, EC 4.1.1.28). Catalysed by aromatic-L-amino-acid/L-tryptophan decarboxylase: DDC (102742887).
3. Serotonin => N-Acetylserotonin. Acetyl-CoA + Serotonin <=> CoA + N-Acetylserotonin (R02911, EC 2.3.1.87). Catalysed by arylalkylamine N-acetyltransferase: AANAT (102750097).
4. N-Acetylserotonin => Melatonin. S-Adenosyl-L-methionine + N-Acetylserotonin <=> S-Adenosyl-L-homocysteine + Melatonin (R03130, EC 2.1.1.4). Catalysed by acetylserotonin O-methyltransferase: ASMT (102749404).

Further reactions:
* 2-Amino-3-carboxymuconate semialdehyde => 2-Aminomuconate semialdehyde. 2-Amino-3-carboxymuconate semialdehyde <=> 2-Aminomuconate semialdehyde + CO2 (R04323, EC 4.1.1.45). Catalysed by aminocarboxymuconate-semialdehyde decarboxylase: 102727303.
* L-Tryptophan => Tryptamine. L-Tryptophan <=> Tryptamine + CO2 (R00685, EC 4.1.1.105, 4.1.1.28). Catalysed by aromatic-L-amino-acid/L-tryptophan decarboxylase: DDC.
* 3-Hydroxyanthranilate => Cinnavalininate. 2 3-Hydroxyanthranilate + 4 Oxygen <=> Cinnavalininate + 2 Superoxide + 2 Hydrogen peroxide + 2 H+ (R02670, EC 1.11.1.6). Catalysed by catalase: CAT (102741276).
* Indole-3-acetaldehyde => Indole-3-acetate. Indole-3-acetaldehyde + NAD+ + H2O <=> Indole-3-acetate + NADH + H+ (R02678, EC 1.2.1.3). Catalysed by aldehyde dehydrogenase (NAD+): ALDH1B1 (102730425), ALDH16A1 (102736324), 102740079, ALDH2 (102745151), ALDH3A2 (102748518); aldehyde dehydrogenase family 9 member A1: ALDH9A1 (102729065); aldehyde dehydrogenase family 7 member A1: ALDH7A1 (102744633).
* L-Tryptophan => Indolepyruvate. L-Tryptophan + H2O + Oxygen <=> Indolepyruvate + Ammonia + Hydrogen peroxide (R00677, EC 1.4.3.2). Catalysed by L-amino-acid oxidase: 102726268, 102739706.
* L-Formylkynurenine => Formylanthranilate. L-Formylkynurenine + H2O <=> Formylanthranilate + L-Alanine (R03936, EC 3.7.1.3). Catalysed by kynureninase: KYNU.
* Formylanthranilate => Anthranilate. Formylanthranilate + H2O <=> Formate + Anthranilate (R00988, EC 3.5.1.9). Catalysed by arylformamidase: AFMID.
* L-Kynurenine => Anthranilate. L-Kynurenine + H2O <=> Anthranilate + L-Alanine (R00987, EC 3.7.1.3). Catalysed by kynureninase: KYNU.
* L-Kynurenine => 4-(2-Aminophenyl)-2,4-dioxobutanoate. L-Kynurenine + 2-Oxoglutarate <=> 4-(2-Aminophenyl)-2,4-dioxobutanoate + L-Glutamate (R01956, EC 2.6.1.7). Catalysed by kynurenine---oxoglutarate transaminase / cysteine-S-conjugate beta-lyase / glutamine---phenylpyruvate transaminase: KYAT3 (102742689), 102746947; kynurenine/2-aminoadipate aminotransferase: AADAT (102740048).
* 3-Hydroxy-L-kynurenine => 4-(2-Amino-3-hydroxyphenyl)-2,4-dioxobutanoate. 3-Hydroxy-L-kynurenine + 2-Oxoglutarate <=> 4-(2-Amino-3-hydroxyphenyl)-2,4-dioxobutanoate + L-Glutamate (R04171, EC 2.6.1.7). Catalysed by kynurenine---oxoglutarate transaminase / cysteine-S-conjugate beta-lyase / glutamine---phenylpyruvate transaminase: KYAT3, 102746947; kynurenine/2-aminoadipate aminotransferase: AADAT.
* 3-Hydroxykynurenamine => 4,8-Dihydroxyquinoline. 3-Hydroxykynurenamine + Oxygen <=> 4,8-Dihydroxyquinoline + Ammonia + Hydrogen peroxide (R04907, EC 1.4.3.4). Catalysed by monoamine oxidase: MAOB (102745259), 102745568.
* 2-Oxoadipate => Glutaryl-CoA. 2-Oxoadipate + CoA + NAD+ <=> Glutaryl-CoA + CO2 + NADH + H+ (R01933, EC 1.2.1.-). Catalysed by dihydrolipoyl dehydrogenase: DLD (102742532); 2-oxoglutarate dehydrogenase E2 component (dihydrolipoamide succinyltransferase): DLST (102735003); 2-oxoadipate dehydrogenase E1 component: DHTKD1 (102732460).
* Glutaryl-CoA => Crotonoyl-CoA. Glutaryl-CoA + Electron-transferring flavoprotein <=> Crotonoyl-CoA + Reduced electron-transferring flavoprotein + CO2 (R02488, EC 1.3.8.6). Catalysed by glutaryl-CoA dehydrogenase: GCDH (102739558).
* Crotonoyl-CoA => (S)-3-Hydroxybutanoyl-CoA. (S)-3-Hydroxybutanoyl-CoA <=> Crotonoyl-CoA + H2O (R03026, EC 4.2.1.17). Catalysed by enoyl-CoA hydratase: ECHS1 (102749606); enoyl-CoA hydratase / 3-hydroxyacyl-CoA dehydrogenase / 3,2-trans-enoyl-CoA isomerase: EHHADH (102732268); enoyl-CoA hydratase / long-chain 3-hydroxyacyl-CoA dehydrogenase: HADHA (102749562).
* (S)-3-Hydroxybutanoyl-CoA => Acetoacetyl-CoA. (S)-3-Hydroxybutanoyl-CoA + NAD+ <=> Acetoacetyl-CoA + NADH + H+ (R01975, EC 1.1.1.35). Catalysed by 3-hydroxyacyl-CoA dehydrogenase: HADH (102737324); enoyl-CoA hydratase / 3-hydroxyacyl-CoA dehydrogenase / 3,2-trans-enoyl-CoA isomerase: EHHADH.
* Acetoacetyl-CoA => Acetyl-CoA. 2 Acetyl-CoA <=> CoA + Acetoacetyl-CoA (R00238, EC 2.3.1.9). Catalysed by acetyl-CoA C-acetyltransferase: ACAT1 (102731405), ACAT2 (102742485).
* 5-Hydroxy-L-tryptophan => 5-Hydroxy-N-formylkynurenine. 5-Hydroxy-L-tryptophan + Oxygen <=> 5-Hydroxy-N-formylkynurenine (R02702, EC 1.13.11.52). Catalysed by indoleamine 2,3-dioxygenase: IDO2, IDO1.
* 5-Hydroxy-N-formylkynurenine => 5-Hydroxykynurenine. 5-Hydroxy-N-formylkynurenine + H2O <=> 5-Hydroxykynurenine + Formate (R04911, EC 3.5.1.9). Catalysed by arylformamidase: AFMID.
* 5-Hydroxykynurenine => 5-Hydroxykynurenamine. 5-Hydroxykynurenamine + CO2 <=> 5-Hydroxykynurenine (R04909, EC 4.1.1.28). Catalysed by aromatic-L-amino-acid/L-tryptophan decarboxylase: DDC.
* 5-Hydroxykynurenamine => 4,6-Dihydroxyquinoline. 5-Hydroxykynurenamine + H2O + Oxygen <=> 4,6-Dihydroxyquinoline + Ammonia + Hydrogen peroxide + H2O (R04908, EC 1.4.3.4). Catalysed by monoamine oxidase: MAOB, 102745568.
* Serotonin => 5-Hydroxyindoleacetaldehyde. Serotonin + H2O + Oxygen <=> 5-Hydroxyindoleacetaldehyde + Ammonia + Hydrogen peroxide (R02908, EC 1.4.3.4). Catalysed by monoamine oxidase: MAOB, 102745568.
* 5-Hydroxyindoleacetaldehyde => 5-Hydroxyindoleacetate. 5-Hydroxyindoleacetaldehyde + NAD+ + H2O <=> 5-Hydroxyindoleacetate + H+ + NADH (R04903, EC 1.2.1.3). Catalysed by aldehyde dehydrogenase (NAD+): ALDH1B1, ALDH16A1, 102740079, ALDH2, ALDH3A2; aldehyde dehydrogenase family 9 member A1: ALDH9A1; aldehyde dehydrogenase family 7 member A1: ALDH7A1.
* 5-Hydroxyindoleacetate => 5-Methoxyindoleacetate. S-Adenosyl-L-methionine + 5-Hydroxyindoleacetate <=> S-Adenosyl-L-homocysteine + 5-Methoxyindoleacetate (R04905, EC 2.1.1.4). Catalysed by acetylserotonin O-methyltransferase: ASMT.
* 5-Hydroxyindoleacetaldehyde => 5-Hydroxyindoleacetate. 5-Hydroxyindoleacetaldehyde + Oxygen + H2O <=> 5-Hydroxyindoleacetate + Hydrogen peroxide (R04904, EC 1.2.3.1). Catalysed by aldehyde oxidase: 102743641, 102743959, 102744773.
* Serotonin => Formyl-5-hydroxykynurenamine. Serotonin + Oxygen <=> Formyl-5-hydroxykynurenamine (R02909, EC 1.13.11.52). Catalysed by indoleamine 2,3-dioxygenase: IDO2, IDO1.
* Melatonin => Formyl-N-acetyl-5-methoxykynurenamine. Melatonin + Oxygen <=> Formyl-N-acetyl-5-methoxykynurenamine (R03628, EC 1.13.11.52). Catalysed by indoleamine 2,3-dioxygenase: IDO2, IDO1.
* Melatonin => 6-Hydroxymelatonin. Melatonin + [Reduced NADPH---hemoprotein reductase] + Oxygen <=> 6-Hydroxymelatonin + [Oxidized NADPH---hemoprotein reductase] + H2O (R03629, EC 1.14.14.1). Catalysed by cytochrome P450 family 1 subfamily A1: CYP1A1 (102739666); cytochrome P450 family 1 subfamily A2: 102742108; cytochrome P450 family 1 subfamily B1: CYP1B1 (102734979).
* Tryptamine => Indole-3-acetaldehyde. Tryptamine + H2O + Oxygen <=> Indole-3-acetaldehyde + Ammonia + Hydrogen peroxide (R02173, EC 1.4.3.22, 1.4.3.4). Catalysed by monoamine oxidase: MAOB, 102745568; diamine oxidase: AOC1 (102735661).

Modules complete in this genome:
* Melatonin biosynthesis, animals, tryptophan => serotonin => melatonin (M00037)
* NAD biosynthesis, tryptophan => quinolinate => NAD (M00912)
